# Fatty acid degradation - Nonlabens sp. MB-3u-79
KEGG pathway nob00071
Organism: Nonlabens sp. MB-3u-79 (Prokaryotes > Bacteria > Bacteroidota > Nonlabens)
The steps and any description are KEGG's general ones. This genome's genes are matched to them by orthology.
Class: Metabolism > Lipid metabolism

Reactions:
  (S)-3-Hydroxyhexadecanoyl-CoA <=> 3-Oxopalmitoyl-CoA. (S)-3-Hydroxyhexadecanoyl-CoA + NAD+ <=> 3-Oxopalmitoyl-CoA + NADH + H+ (R04737, EC 1.1.1.35). Catalysed by 3-hydroxyacyl-CoA dehydrogenase: CW736_09755.
  3-Oxopalmitoyl-CoA <=> Tetradecanoyl-CoA + Acetyl-CoA. Tetradecanoyl-CoA + Acetyl-CoA <=> CoA + 3-Oxopalmitoyl-CoA (R03991, EC 2.3.1.16). Catalysed by acetyl-CoA acyltransferase: CW736_09745.
  (S)-3-Hydroxytetradecanoyl-CoA <=> 3-Oxotetradecanoyl-CoA. (S)-3-Hydroxytetradecanoyl-CoA + NAD+ <=> 3-Oxotetradecanoyl-CoA + NADH (R04739, EC 1.1.1.35). Catalysed by 3-hydroxyacyl-CoA dehydrogenase: CW736_09755.
  3-Oxotetradecanoyl-CoA <=> Lauroyl-CoA + Acetyl-CoA. Lauroyl-CoA + Acetyl-CoA <=> CoA + 3-Oxotetradecanoyl-CoA (R03858, EC 2.3.1.16). Catalysed by acetyl-CoA acyltransferase: CW736_09745.
  (S)-3-Hydroxydodecanoyl-CoA <=> 3-Oxododecanoyl-CoA. (S)-3-Hydroxydodecanoyl-CoA + NAD+ <=> 3-Oxododecanoyl-CoA + NADH + H+ (R04741, EC 1.1.1.35). Catalysed by 3-hydroxyacyl-CoA dehydrogenase: CW736_09755.
  3-Oxododecanoyl-CoA <=> Decanoyl-CoA + Acetyl-CoA. Decanoyl-CoA + Acetyl-CoA <=> CoA + 3-Oxododecanoyl-CoA (R04742, EC 2.3.1.16). Catalysed by acetyl-CoA acyltransferase: CW736_09745.
  (S)-Hydroxydecanoyl-CoA <=> 3-Oxodecanoyl-CoA. (S)-Hydroxydecanoyl-CoA + NAD+ <=> 3-Oxodecanoyl-CoA + NADH + H+ (R04743, EC 1.1.1.35). Catalysed by 3-hydroxyacyl-CoA dehydrogenase: CW736_09755.
  3-Oxodecanoyl-CoA <=> Octanoyl-CoA + Acetyl-CoA. Octanoyl-CoA + Acetyl-CoA <=> CoA + 3-Oxodecanoyl-CoA (R03778, EC 2.3.1.16). Catalysed by acetyl-CoA acyltransferase: CW736_09745.
  (S)-3-Hydroxyoctanoyl-CoA <=> 3-Oxooctanoyl-CoA. (S)-3-Hydroxyoctanoyl-CoA + NAD+ <=> 3-Oxooctanoyl-CoA + NADH + H+ (R04745, EC 1.1.1.35). Catalysed by 3-hydroxyacyl-CoA dehydrogenase: CW736_09755.
  3-Oxooctanoyl-CoA <=> Hexanoyl-CoA + Acetyl-CoA. Hexanoyl-CoA + Acetyl-CoA <=> CoA + 3-Oxooctanoyl-CoA (R04747, EC 2.3.1.16). Catalysed by acetyl-CoA acyltransferase: CW736_09745.
  (S)-Hydroxyhexanoyl-CoA <=> 3-Oxohexanoyl-CoA. (S)-Hydroxyhexanoyl-CoA + NAD+ <=> 3-Oxohexanoyl-CoA + NADH + H+ (R04748, EC 1.1.1.35). Catalysed by 3-hydroxyacyl-CoA dehydrogenase: CW736_09755.
  3-Oxohexanoyl-CoA <=> Butanoyl-CoA + Acetyl-CoA. Acetyl-CoA + Butanoyl-CoA <=> CoA + 3-Oxohexanoyl-CoA (R01177, EC 2.3.1.16, 2.3.1.9). Catalysed by acetyl-CoA C-acetyltransferase: CW736_09565; acetyl-CoA acyltransferase: CW736_09745.
  (S)-3-Hydroxybutanoyl-CoA <=> Acetoacetyl-CoA. (S)-3-Hydroxybutanoyl-CoA + NAD+ <=> Acetoacetyl-CoA + NADH + H+ (R01975, EC 1.1.1.35). Catalysed by 3-hydroxyacyl-CoA dehydrogenase: CW736_09755.
  Acetoacetyl-CoA <=> Acetyl-CoA. 2 Acetyl-CoA <=> CoA + Acetoacetyl-CoA (R00238, EC 2.3.1.16, 2.3.1.9). Catalysed by acetyl-CoA C-acetyltransferase: CW736_09565; acetyl-CoA acyltransferase: CW736_09745.
  Hexadecanoic acid <=> Palmitoyl-CoA. ATP + Hexadecanoic acid + CoA <=> AMP + Palmitoyl-CoA + Diphosphate (R01280, EC 6.2.1.3). Catalysed by long-chain-fatty-acid---CoA ligase: CW736_10070.
  Glutaryl-CoA => Crotonoyl-CoA. Glutaryl-CoA + FAD <=> FADH2 + Crotonoyl-CoA + CO2 (R02487, EC 1.3.8.6). Catalysed by glutaryl-CoA dehydrogenase: CW736_02710.
  Aldehyde <=> Fatty acid. Aldehyde + NAD+ + H2O <=> Fatty acid + NADH + H+ (R00631, EC 1.2.1.3). Catalysed by aldehyde dehydrogenase (NAD+): CW736_10690.

Modules complete in this genome:
  beta-Oxidation, acyl-CoA synthesis (M00086)
